# Protein export - Turicibacter sp. H121
KEGG pathway tur03060
Organism: Turicibacter sp. H121 (Prokaryotes > Bacteria > other Bacillota > Turicibacter)
Derived from the reference map by orthology, which does not show that the pathway is active here.
Class: Genetic Information Processing > Folding, sorting and degradation

Genes:
- AT726_06765: preprotein translocase subunit SecY [K03076]
- AT726_06595: preprotein translocase subunit SecE [K03073]
- AT726_07740: preprotein translocase subunit SecG [K03075]
- AT726_01945: preprotein translocase subunit YajC [K03210]
- AT726_05050: stage III sporulation protein J [K03217]
- AT726_05055: stage III sporulation protein J [K03217]
- AT726_04170: preprotein translocase subunit SecA [K03070; EC 7.4.2.8]
- AT726_01030: signal recognition particle [K03106; EC 3.6.5.4]
- AT726_01040: signal recognition particle-docking protein FtsY [K03110]
- AT726_00965: S26 family signal peptidase [K03100; EC 3.4.21.89]
- AT726_10745: signal peptidase [K03100; EC 3.4.21.89]
- AT726_00535: signal peptidase II [K03101; EC 3.4.23.36]
